Fatty acid activation in Magnetospirillum moscoviense BB 1
Subsystem of EMBL GEMs Magnetospirillum moscoviense BB 1, a genome-scale metabolic model of Magnetospirillum moscoviense BB 1. It holds 3 reactions and 2 genes.
The model file names no subsystems; reactions are grouped by the subsystem or pathway that their identifiers have in BiGG, VMH, KEGG or MetaCyc, so a group may be only a fragment of its pathway.

1. Fatty acid  CoA ligase  hexadecanoate, EC 6.2.1.3
   ATP + CoA + Hexadecanoate (n-C16:0) → AMP + Palmitoyl-CoA (n-C16:0CoA) + Diphosphate  (cytosol)
   Genes: WP_068499285.1 or WP_068500350.1

2. Fatty acid  CoA ligase  hexadecenoate
   ATP + CoA + Hexadecenoate (n-C16:1) → AMP + Hexadecenoyl-CoA (n-C16:1CoA) + Diphosphate  (cytosol)
   Genes: WP_068500350.1

3. Fatty acid  CoA ligase  octadecenoate
   ATP + CoA + Octadecenoate (n-C18:1) → AMP + Octadecenoyl-CoA (n-C18:1CoA) + Diphosphate  (cytosol)
   Genes: WP_068500350.1